# Protein modification > phosphorylation > TKL protein kinase superfamily > protein kinase (Crinkly-like)

Organism: Cenchrus purpureus
Source: MapMan bin assignment (PLAZA 5.0)

Genes assigned to this bin (13):
- GWHGAORA004454
- GWHGAORA008538
- GWHGAORA011632
- GWHGAORA013328
- GWHGAORA013852
- GWHGAORA013854
- GWHGAORA034534
- GWHGAORA035509
- GWHGAORA035515
- GWHGAORA035687
- GWHGAORA039542
- GWHGAORA042410
- GWHGAORA061728

Identifier: 18.4.1.26
Parent bin: Protein modification > phosphorylation > TKL protein kinase superfamily
